N(7)-methylguanine-tRNA biosynthesis in Methylocystis heyeri

Class: tRNA modification. Proteins placed by automatic annotation (unreviewed entries).

Member: tRNA (guanine(46)-N(7))-methyltransferase (EC 2.1.1.33). Genes: trmB (H2LOC_011080, A0A6B8KGU3)
  guanosine(46) in tRNA + S-adenosyl-L-methionine = N(7)-methylguanosine(46) in tRNA + S-adenosyl-L-homocysteine [RHEA:42708]
